Organism: Kineosporiaceae bacterium SCSIO 59966, genome GCA_020881835.1 (Actinomycetota); 10 of 27 orthologous groups of one pathway present.

- GspE, Type II secretion system/type IV pilus assembly ATPase GspE/PulE/PilB (COG2804): HJG43_05970 (UER54159.1, 556 aa), HJG43_11250 (UER55019.1, 620 aa)
- GspF, Type II secretion system/type IV pilus membrane platform protein GspF/PulF/PilC (COG1459): HJG43_05980 (UER54161.1, 408 aa)
- GspL, Type II secretion system/type IV pilus alignment protein GspL/PulL/PilM (COG4972): HJG43_06030 (UER54169.1, 350 aa)
- GspM, Type II secretion system/type IV pilus alignment protein GspM/PulM/PilN (COG3166): HJG43_06035 (UER54170.1, 235 aa)
- GspO, Type II secretion system/type IV prepilin peptidase GspO/PulO/PilD (COG1989): HJG43_06005 (UER54166.1, 256 aa)
- GspO, Type II secretion system/type IV prepilin peptidase GspO/PulO/PilD (COG2165): HJG43_05985 (UER54162.1, 159 aa)
- PulJ, Type II secretion system protein PulJ/XcpW (COG4795): HJG43_05990 (UER54163.1, 612 aa)
- PilO, Type II secretion system/type IV pilus alignment protein PilO (COG3167): HJG43_06040 (UER54171.1, 262 aa)
- PilF, Type IV pilus assembly pilotin PilF, contains TPR repeats (COG3063): HJG43_14015 (UER55467.1, 279 aa)
- PilT, Type IV pilus retraction ATPase PilT/PilU (COG2805): HJG43_05975 (UER54160.1, 445 aa), HJG43_10280 (UER55887.1, 357 aa)
Not found in this genome: EpsS (COG6003), FimT (COG4970), GspC (COG3031), GspD (COG1450), GspN (COG6001), GspS (COG6002), ComE (COG4796), FimV (COG3170), PilA (COG4969), PilE (COG4968), PilJ (COG6004), PilV (COG4967), PilW (COG4966), PilX (COG4726), PilY1 (COG3419), PilX2 (COG6006), PilY2 (COG6005)

Pathway or system: Type II secretion/Type IV pili.
